MapMan bin: Protein homeostasis > ubiquitin-proteasome system > 26S proteasome > 19S regulatory particle > non-ATPase components
Species: Erigeron canadensis
Database: MapMan bin assignment (PLAZA 5.0)
Identifier: 19.2.5.2.2
Parent bin: Protein homeostasis > ubiquitin-proteasome system > 26S proteasome > 19S regulatory particle
Child terms with annotated genes: Protein homeostasis > ubiquitin-proteasome system > 26S proteasome > 19S regulatory particle > non-ATPase components > regulatory component RPN1 (2); Protein homeostasis > ubiquitin-proteasome system > 26S proteasome > 19S regulatory particle > non-ATPase components > regulatory component RPN11 (2); Protein homeostasis > ubiquitin-proteasome system > 26S proteasome > 19S regulatory particle > non-ATPase components > regulatory component RPN12 (1); Protein homeostasis > ubiquitin-proteasome system > 26S proteasome > 19S regulatory particle > non-ATPase components > regulatory component RPN13 (1); Protein homeostasis > ubiquitin-proteasome system > 26S proteasome > 19S regulatory particle > non-ATPase components > regulatory component RPN2 (1); Protein homeostasis > ubiquitin-proteasome system > 26S proteasome > 19S regulatory particle > non-ATPase components > regulatory component RPN3 (2); Protein homeostasis > ubiquitin-proteasome system > 26S proteasome > 19S regulatory particle > non-ATPase components > regulatory component RPN5 (1); Protein homeostasis > ubiquitin-proteasome system > 26S proteasome > 19S regulatory particle > non-ATPase components > regulatory component RPN6 (2); Protein homeostasis > ubiquitin-proteasome system > 26S proteasome > 19S regulatory particle > non-ATPase components > regulatory component RPN7 (1); Protein homeostasis > ubiquitin-proteasome system > 26S proteasome > 19S regulatory particle > non-ATPase components > regulatory component RPN8 (1); Protein homeostasis > ubiquitin-proteasome system > 26S proteasome > 19S regulatory particle > non-ATPase components > regulatory component RPN9 (1); Protein homeostasis > ubiquitin-proteasome system > 26S proteasome > 19S regulatory particle > non-ATPase components > regulatory component RPN10 (1)

Protein homeostasis > ubiquitin-proteasome system > 26S proteasome > 19S regulatory particle > non-ATPase components > regulatory component RPN1 (2):
- ECA246G1445
- ECA232G1044

Protein homeostasis > ubiquitin-proteasome system > 26S proteasome > 19S regulatory particle > non-ATPase components > regulatory component RPN11 (2):
- ECA247G3632
- ECA247G3847

Protein homeostasis > ubiquitin-proteasome system > 26S proteasome > 19S regulatory particle > non-ATPase components > regulatory component RPN12 (1):
- ECA246G0145

Protein homeostasis > ubiquitin-proteasome system > 26S proteasome > 19S regulatory particle > non-ATPase components > regulatory component RPN13 (1):
ECA234G2663

Protein homeostasis > ubiquitin-proteasome system > 26S proteasome > 19S regulatory particle > non-ATPase components > regulatory component RPN2 (1):
- ECA233G0877

Protein homeostasis > ubiquitin-proteasome system > 26S proteasome > 19S regulatory particle > non-ATPase components > regulatory component RPN3 (2):
ECA246G3931, ECA233G2788

Protein homeostasis > ubiquitin-proteasome system > 26S proteasome > 19S regulatory particle > non-ATPase components > regulatory component RPN5 (1):
- ECA240G1489

Protein homeostasis > ubiquitin-proteasome system > 26S proteasome > 19S regulatory particle > non-ATPase components > regulatory component RPN6 (2):
ECA233G5865, ECA233G6216

Protein homeostasis > ubiquitin-proteasome system > 26S proteasome > 19S regulatory particle > non-ATPase components > regulatory component RPN7 (1):
- ECA232G2465

Protein homeostasis > ubiquitin-proteasome system > 26S proteasome > 19S regulatory particle > non-ATPase components > regulatory component RPN8 (1):
ECA246G4453

Protein homeostasis > ubiquitin-proteasome system > 26S proteasome > 19S regulatory particle > non-ATPase components > regulatory component RPN9 (1):
ECA240G2349

Protein homeostasis > ubiquitin-proteasome system > 26S proteasome > 19S regulatory particle > non-ATPase components > regulatory component RPN10 (1):
- ECA233G1838
